Mycobacterium sp. ITM-2016-00318
================================

Carbohydrate-active enzymes of this genome, by CAZy family (locus or protein name [GenBank protein]).
Taxonomy ID: 2099693
Lineage: cellular organisms; Bacteria; Bacillati; Actinomycetota; Actinomycetes; Mycobacteriales; Mycobacteriaceae; Mycobacterium; unclassified Mycobacterium
Glycoside Hydrolases (GH) in 41 proteins; GlycosylTransferases (GT) in 54 proteins; Carbohydrate Esterases (CE) in 24 proteins; Carbohydrate-Binding Modules (CBM) in 5 proteins

GH2
  C6A82_014870 [WNG90827.1]
GH3
  C6A82_001130 [WNG93127.1]
GH4
  C6A82_004125 (fragment) [WNG93664.1]
GH5
  C6A82_008705 [WNG94492.1]
GH6
  C6A82_008890 [WNG95406.1]
GH13
  C6A82_026120 (TreS) [WNG92799.1]
  C6A82_008015 [WNG94369.1]
  C6A82_007685 [WNG94308.1]
  C6A82_023385 (TreS) [WNG92318.1]
  C6A82_019195 [WNG91591.1]
  C6A82_017615 [WNG91309.1]
  C6A82_014545 [WNG90769.1]
  C6A82_012725 (TreZ) [WNG95217.1]
  C6A82_012730 (TreY) [WNG95218.1]
GH15
  C6A82_017060 [WNG91209.1]
GH16
  C6A82_014085 [WNG95484.1]
  C6A82_010340 [WNG94784.1]
GH26
  C6A82_023370 [WNG92315.1]
GH38
  C6A82_004815 [WNG95359.1]
GH57
  C6A82_009500 [WNG94633.1]
GH63
  C6A82_026750 [WNG95692.1]
GH65
  C6A82_026275 [WNG92826.1]
GH76
  C6A82_002055 [WNG93294.1]
GH77
  C6A82_000755 (MalQ) [WNG93063.1]
GH130
  C6A82_003990 [WNG93643.1]
GH178
  C6A82_025985 [WNG92772.1]
GH183
  C6A82_024720 [WNG92552.1]
  C6A82_015770 [WNG90990.1]
  C6A82_001645 [WNG93219.1]
  C6A82_025080 [WNG92616.1]
GHnc
  C6A82_017350 [WNG91262.1]
  C6A82_019955 [WNG91723.1]
  C6A82_017885 [WNG91350.1]
  C6A82_021165 [WNG91935.1]
  C6A82_017345 [WNG91261.1]
  C6A82_003610 [WNG95339.1]
  C6A82_017690 [WNG95548.1]
  C6A82_004295 (fragment) [WNG95350.1]
GT1
  C6A82_004930 [WNG93805.1]
  C6A82_017480 [WNG91286.1]
  C6A82_002155 [WNG93312.1]
  C6A82_010920 [WNG94894.1]
GT2
  C6A82_025395 [WNG92670.1]
  C6A82_025350 [WNG92662.1]
  C6A82_025565 [WNG92698.1]
  C6A82_006585 [WNG94113.1]
  C6A82_000480 [WNG93018.1]
  C6A82_015445 [WNG90930.1]
  C6A82_023360 [WNG92313.1]
  C6A82_006600 [WNG94116.1]
  C6A82_003135 [WNG93491.1]
  C6A82_005090 (MftF) [WNG93834.1]
  C6A82_006745 [WNG94144.1]
  C6A82_000205 [WNG92963.1]
  C6A82_024270 [WNG95646.1]
GT4
  C6A82_020045 (GlgA) [WNG91738.1]
  C6A82_008755 (fragment) [WNG94498.1]
  C6A82_025995 [WNG92774.1]
  C6A82_006580 [WNG94112.1]
  C6A82_003345 [WNG93530.1]
  C6A82_001075 [WNG93119.1]
  C6A82_016105 [WNG91047.1]
  C6A82_009495 [WNG94632.1]
  C6A82_003965 [WNG93639.1]
  C6A82_002800 (MshA) [WNG93425.1]
  C6A82_011690 [WNG95027.1]
  C6A82_003980 [WNG95344.1]
GT9
  C6A82_006625 [WNG94121.1]
  C6A82_006605 [WNG94117.1]
GT20
  C6A82_023475 [WNG92334.1]
GT28
  C6A82_015960 (MurG) [WNG95510.1]
GT35
  C6A82_003180 [WNG93500.1]
  C6A82_019190 (GlgP) [WNG91590.1]
GT39
  C6A82_021325 [WNG95598.1]
GT51
  C6A82_024495 (Pona2) [WNG92514.1]
  C6A82_026685 [WNG92894.1]
  C6A82_025250 (Pona2) [WNG92646.1]
  C6A82_007815 (Pona2) [WNG94331.1]
GT53
  C6A82_025495 [WNG92687.1]
  C6A82_025490 [WNG92686.1]
  C6A82_025485 [WNG95666.1]
GT81
  C6A82_020065 [WNG91742.1]
  C6A82_003960 [WNG93638.1]
GT85
  C6A82_025480 [WNG92685.1]
GT87
  C6A82_001765 (fragment) [WNG93240.1]
  C6A82_020275 [WNG95581.1]
  C6A82_016070 [WNG95512.1]
GT89
  C6A82_025550 (ZomB) [WNG95669.1]
GT119
  C6A82_000110 [WNG92947.1]
  C6A82_015965 (FtsW) [WNG91022.1]
GTnc
  C6A82_006575 [WNG94111.1]
  C6A82_011355 (AftC) [WNG94970.1]
CE1
  C6A82_007465 [WNG94270.1]
  C6A82_013920 [WNG90660.1]
  C6A82_007585 [WNG94288.1]
  C6A82_025540 [WNG92694.1]
  C6A82_014520 [WNG90764.1]
  C6A82_021000 [WNG91905.1]
  C6A82_003350 [WNG93531.1]
  C6A82_025545 [WNG92695.1]
  C6A82_014745 [WNG90805.1]
CE4
  C6A82_020700 [WNG91847.1]
CE5
  C6A82_017535 [WNG91294.1]
  C6A82_023425 [WNG92326.1]
  C6A82_013880 [WNG90652.1]
  C6A82_025075 [WNG92615.1]
  C6A82_005700 [WNG93949.1]
  C6A82_013885 [WNG90653.1]
  C6A82_021080 [WNG91921.1]
  C6A82_011590 (fragment) [WNG95011.1]
  C6A82_003615 [WNG95340.1]
  C6A82_005695 [WNG95365.1]
  C6A82_005705 [WNG95366.1]
CE9
  C6A82_008370 (NagA) [WNG94433.1]
CE14
  C6A82_020220 (MshB) [WNG91768.1]
  C6A82_020780 (McA) [WNG95592.1]
CBM48+GH13
  C6A82_019200 (GlgB) [WNG91592.1]
  C6A82_026090 (GlgX) [WNG92793.1]
  C6A82_012735 (GlgX) [WNG95219.1]
CBM50
  C6A82_002790 [WNG93423.1]
CBM50+CBM50+CBM50
  C6A82_004120 [WNG93663.1]